Glycerophospholipid metabolism in Enterococcus mundtii QU 25
Subsystem of AGORA2 Enterococcus mundtii QU 25, a genome-scale metabolic model of Enterococcus mundtii QU 25, version 2.01. It holds 111 reactions and 17 genes.

1. 14-methyl-hexa-decanoyl-ACP[acyl-carrier-protein] transferase (AIHPDCOATA), EC 2.3.1.180
   14-methyl-hexa-decanoyl-ACP + CoA <=> acyl carrier protein + fa12coa,Anteiso-C17:0 CoA Anteisoheptadecanoyl-CoA  (cytosol)
   Genes: EMQU_RS04705

2. 2-methylbutanoyl-CoA[acyl-carrier-protein] transferase (2MBCOATA), EC 2.3.1.180
   2-methylbutanoyl-CoA(4-) + acyl carrier protein <=> 2-methylbutanoyl-ACP,2-methylbutyryl-ACP + CoA  (cytosol)
   Genes: EMQU_RS04705

3. 12-methyl-tetra-decanoyl-ACP[acyl-carrier-protein] transferase (AIPDCOATA), EC 2.3.1.180
   12-methyl-tetra-decanoyl-ACP + CoA <=> acyl carrier protein + fa4coa,Anteiso-C15:0 CoA Anteisopentadecanoyl-CoA  (cytosol)
   Genes: EMQU_RS04705

4. 2-methylpropionyl-CoA[acyl-carrier-protein] transferase (IBCOATA), EC 2.3.1.180
   acyl carrier protein + isobutyryl-CoA(4-) <=> 2-methylpropionyl-ACP,isobutyryl-ACP + CoA  (cytosol)
   Genes: EMQU_RS04705

5. 14-methyl-pentadecanoyl-ACP[acyl-carrier-protein] transferase (IHDCOATA), EC 2.3.1.180
   14-methyl-pentadecanoyl-ACP + CoA <=> acyl carrier protein + fa6coa,Iso-C16:0 CoA Isohexadecanoyl-CoA  (cytosol)
   Genes: EMQU_RS04705

6. 15-methyl-hexa-decanoyl-ACP[acyl-carrier-protein] transferase (IHPDCOATA), EC 2.3.1.180
   15-methyl-hexa-decanoyl-ACP + CoA <=> acyl carrier protein + fa11coa, Iso-C17:0 CoA Isoheptadecanoyl-CoA  (cytosol)
   Genes: EMQU_RS04705

7. 13-methyl-tetra-decanoyl-ACP[acyl-carrier-protein] transferase (IPDCOATA), EC 2.3.1.180
   13-methyl-tetra-decanoyl-ACP + CoA <=> acyl carrier protein + fa3coa,Iso-C15:0 CoA Isopentadecanoyl-CoA  (cytosol)
   Genes: EMQU_RS04705

8. 12-methyl-tridecanoyl-ACP[acyl-carrier-protein] transferase (ITDCOATA), EC 2.3.1.180
   12-methyl-tridecanoyl-ACP + CoA <=> acyl carrier protein + fa1coa,Iso-C14:0 CoA Isotetradecanoyl-CoA  (cytosol)
   Genes: EMQU_RS04705

9. 3-methylbutanoyl-CoA[acyl-carrier-protein] transferase (IVCOATA), EC 2.3.1.180
   acyl carrier protein + Isovaleryl-CoA <=> 3-methylbutanoyl-ACP,isovaleryl-ACP + CoA  (cytosol)
   Genes: EMQU_RS04705

10. hexadecanoyl-ACP[acyl-carrier-protein] transferase (PMTCOATA), EC 2.3.1.180
   CoA + Palmitoyl-ACP (n-C16:0ACP) <=> acyl carrier protein + Palmitoyl-CoA (n-C16:0CoA)  (cytosol)
   Genes: EMQU_RS04705

11. stearyl-ACP[acyl-carrier-protein] transferase (STCOATA), EC 2.3.1.180
   CoA + Octadecanoyl-ACP (n-C18:0ACP) <=> acyl carrier protein + Stearoyl-CoA (n-C18:0CoA)  (cytosol)
   Genes: EMQU_RS04705

12. tetradecanoyl-ACP[acyl-carrier-protein] transferase (TDCOATA), EC 2.3.1.180
   CoA + Myristoyl-ACP (n-C14:0ACP) <=> acyl carrier protein + Tetradecanoyl-CoA (n-C14:0CoA)  (cytosol)
   Genes: EMQU_RS04705

13. myristoyl-1-acylglycerol-3-phosphate O-acyltransferase (ACOAAGPAT140), EC 2.3.1.51
   1-tetradecanoyl-sn-glycerol 3-phosphate + Tetradecanoyl-CoA (n-C14:0CoA) => CoA + 1,2-ditetradecanoyl-sn-glycerol 3-phosphate  (cytosol)
   Genes: EMQU_RS12555

14. CDP-diacylglycerol synthetase (n-C14:0) (DASYN140), EC 2.7.7.41
   CTP + H+ + 1,2-ditetradecanoyl-sn-glycerol 3-phosphate => CDP-1,2-ditetradecanoylglycerol + Diphosphate  (cytosol)
   Genes: EMQU_RS08245

15. Phosphatidylglycerol synthase (n-C14:0) (PGSA140), EC 2.7.8.5
   CDP-1,2-ditetradecanoylglycerol + Glycerol 3-phosphate => CMP + H+ + Phosphatidylglycerophosphate (ditetradecanoyl, n-C14:0)  (cytosol)
   Genes: EMQU_RS01810 or EMQU_RS13510

16. stearoyl-1-acylglycerol-3-phosphate O-acyltransferase (ACOAAGPAT180), EC 2.3.1.51
   1-octadecanoyl-sn-glycerol 3-phosphate + Stearoyl-CoA (n-C18:0CoA) => CoA + 1,2-dioctadecanoyl-sn-glycerol 3-phosphate  (cytosol)
   Genes: EMQU_RS12555

17. CDP-diacylglycerol synthetase (n-C18:0) (DASYN180), EC 2.7.7.41
   CTP + H+ + 1,2-dioctadecanoyl-sn-glycerol 3-phosphate => CDP-1,2-dioctadecanoylglycerol + Diphosphate  (cytosol)
   Genes: EMQU_RS08245

18. Phosphatidylglycerol synthase (n-C18:0) (PGSA180), EC 2.7.8.5
   CDP-1,2-dioctadecanoylglycerol + Glycerol 3-phosphate => CMP + H+ + Phosphatidylglycerophosphate (dioctadecanoyl, n-C18:0)  (cytosol)
   Genes: EMQU_RS13510 or EMQU_RS01810

19. phosphatidylglycerol phosphate phosphatase (n-C18:0) (PGPP180), EC 3.1.3.27
   H2O + Phosphatidylglycerophosphate (dioctadecanoyl, n-C18:0) => Phosphatidylglycerol (dioctadecanoyl, n-C18:0) + phosphate  (cytosol)

20. stearoyl-cardiolipin synthase (CLPNS180), EC 2.7.8.-
   2 Phosphatidylglycerol (dioctadecanoyl, n-C18:0) <=> cardiolipin (tetraoctadecanoyl, n-C18:0) + Glycerol  (cytosol)
   Genes: EMQU_RS02400 or EMQU_RS09590 or EMQU_RS05150

21. myristoyl-cardiolipin synthase (CLPNS140), EC 2.7.8.-
   2 Phosphatidylglycerol (ditetradecanoyl, n-C14:0) <=> cardiolipin (tetratetradecanoyl, n-C14:0) + Glycerol  (cytosol)
   Genes: EMQU_RS09590 or EMQU_RS02400 or EMQU_RS05150

22. palmitoyl-cardiolipin synthase (CLPNS160), EC 2.7.8.-
   2 Phosphatidylglycerol (dihexadecanoyl, n-C16:0) <=> cardiolipin (tetrahexadecanoyl, n-C16:0) + Glycerol  (cytosol)
   Genes: EMQU_RS05150 or EMQU_RS02400 or EMQU_RS09590

23. anteisopentadecanoyl-cardiolipin synthase (CLPNSAI15), EC 2.7.8.-
   2 Phosphatidylglycerol (12-methyl-tetradecanoyl, anteiso-C15) <=> cardiolipin (12-methyl-tetradecanoyl, anteiso-C15) + Glycerol  (cytosol)
   Genes: EMQU_RS05150 or EMQU_RS02400 or EMQU_RS09590

24. anteisoheptadecanoyl-cardiolipin synthase (CLPNSAI17), EC 2.7.8.-
   2 Phosphatidylglycerol (14-methyl-hexadecanoyl, anteiso-C17) <=> cardiolipin (14-methyl-hexadecanoyl, anteiso-C17) + Glycerol  (cytosol)
   Genes: EMQU_RS02400 or EMQU_RS09590 or EMQU_RS05150

25. isotetradecanoyl-cardiolipin synthase (CLPNSI14), EC 2.7.8.-
   2 Phosphatidylglycerol (12-methyltridecanoyl, iso-C14) <=> cardiolipin (12-methyl-tridecanoyl, iso-C14) + Glycerol  (cytosol)
   Genes: EMQU_RS02400 or EMQU_RS09590 or EMQU_RS05150

26. isopentadecanoyl-cardiolipin synthase (CLPNSI15), EC 2.7.8.-
   2 Phosphatidylglycerol (13-methyltetradecanoyl, iso-C15) <=> cardiolipin (13-methyl-tetradecanoyl, iso-C15) + Glycerol  (cytosol)
   Genes: EMQU_RS02400 or EMQU_RS09590 or EMQU_RS05150

27. isohexadecanoyl-cardiolipin synthase (CLPNSI16), EC 2.7.8.-
   2 Phosphatidylglycerol (14-methylpentadecanoyl, iso-C16) <=> cardiolipin (14-methyl-pentadecanoyl, iso-C16) + Glycerol  (cytosol)
   Genes: EMQU_RS05150 or EMQU_RS02400 or EMQU_RS09590

28. isoheptadecanoyl-cardiolipin synthase (CLPNSI17), EC 2.7.8.-
   2 Phosphatidylglycerol (15-methyl-hexadecanoyl, iso-C17) <=> cardiolipin (15-methyl-hexadecanoyl, iso-C17) + Glycerol  (cytosol)
   Genes: EMQU_RS05150 or EMQU_RS02400 or EMQU_RS09590

29. Glycerol Kinase (GLYK), EC 2.7.1.30
   ATP + Glycerol => ADP + Glycerol 3-phosphate + H+  (cytosol)
   Genes: EMQU_RS01750

30. glycerol-3-phosphate acyltransferase (C12:0) (G3PAT120), EC 2.3.1.15
   Dodecanoyl-ACP (n-C12:0ACP) + Glycerol 3-phosphate => 1-acyl-sn-glycerol 3-phosphate(2-) + acyl carrier protein  (cytosol)
   Genes: EMQU_RS00595 and EMQU_RS05525

31. 1-tetradecanoyl-sn-glycerol 3-phosphate O-acyltransferase (n-C12:0) (AGPAT120), EC 2.3.1.51
   1-acyl-sn-glycerol 3-phosphate(2-) + Dodecanoyl-ACP (n-C12:0ACP) => acyl carrier protein + 1,2-didodecanoyl-sn-glycerol 3-phosphate  (cytosol)
   Genes: EMQU_RS12555

32. CDP-diacylglycerol synthetase (n-C12:0) (DASYN120), EC 2.7.7.41
   CTP + H+ + 1,2-didodecanoyl-sn-glycerol 3-phosphate => CDP-1,2-didodecanoylglycerol + Diphosphate  (cytosol)
   Genes: EMQU_RS08245

33. Phosphatidylglycerol synthase (n-C12:0) (PGSA120), EC 2.7.8.5
   CDP-1,2-didodecanoylglycerol + Glycerol 3-phosphate => CMP + H+ + Phosphatidylglycerophosphate (didodecanoyl, n-C12:0)  (cytosol)
   Genes: EMQU_RS13510 or EMQU_RS01810

34. glycerol-3-phosphate acyltransferase (C14:0) (G3PAT140), EC 2.3.1.15
   Glycerol 3-phosphate + Myristoyl-ACP (n-C14:0ACP) => 1-tetradecanoyl-sn-glycerol 3-phosphate + acyl carrier protein  (cytosol)
   Genes: EMQU_RS00595 and EMQU_RS05525

35. 1-tetradecanoyl-sn-glycerol 3-phosphate O-acyltransferase (n-C14:0) (AGPAT140), EC 2.3.1.51
   1-tetradecanoyl-sn-glycerol 3-phosphate + Myristoyl-ACP (n-C14:0ACP) => acyl carrier protein + 1,2-ditetradecanoyl-sn-glycerol 3-phosphate  (cytosol)
   Genes: EMQU_RS12555

36. glycerol-3-phosphate acyltransferase (C14:1) (G3PAT141), EC 2.3.1.15
   Glycerol 3-phosphate + cis-tetradec-7-enoyl-[acyl-carrier protein] (n-C14:1) => 1-tetradec-7-enoyl-sn-glycerol 3-phosphate + acyl carrier protein  (cytosol)
   Genes: EMQU_RS05525 and EMQU_RS00595

37. 1-tetradec-7-enoyl-sn-glycerol 3-phosphate O-acyltransferase (n-C14:1) (AGPAT141), EC 2.3.1.51
   1-tetradec-7-enoyl-sn-glycerol 3-phosphate + cis-tetradec-7-enoyl-[acyl-carrier protein] (n-C14:1) => acyl carrier protein + 1,2-ditetradec-7-enoyl-sn-glycerol 3-phosphate  (cytosol)
   Genes: EMQU_RS12555

38. CDP-diacylglycerol synthetase (n-C14:1) (DASYN141), EC 2.7.7.41
   CTP + H+ + 1,2-ditetradec-7-enoyl-sn-glycerol 3-phosphate => CDP-1,2-ditetradec-7-enoylglycerol + Diphosphate  (cytosol)
   Genes: EMQU_RS08245

39. Phosphatidylglycerol synthase (n-C14:1) (PGSA141), EC 2.7.8.5
   CDP-1,2-ditetradec-7-enoylglycerol + Glycerol 3-phosphate => CMP + H+ + Phosphatidylglycerophosphate (ditetradec-7-enoyl, n-C14:1)  (cytosol)
   Genes: EMQU_RS13510 or EMQU_RS01810

40. glycerol-3-phosphate acyltransferase (C16:0) (G3PAT160), EC 2.3.1.15
   Glycerol 3-phosphate + Palmitoyl-ACP (n-C16:0ACP) => 1-hexadecanoyl-sn-glycerol 3-phosphate + acyl carrier protein  (cytosol)
   Genes: EMQU_RS00595 and EMQU_RS05525

41. palmitoyl-1-acylglycerol-3-phosphate O-acyltransferase (ACOAAGPAT160), EC 2.3.1.51
   1-hexadecanoyl-sn-glycerol 3-phosphate + Palmitoyl-CoA (n-C16:0CoA) => CoA + 1,2-dihexadecanoyl-sn-glycerol 3-phosphate  (cytosol)
   Genes: EMQU_RS12555

42. CDP-diacylglycerol synthetase (n-C16:0) (DASYN160), EC 2.7.7.41
   CTP + H+ + 1,2-dihexadecanoyl-sn-glycerol 3-phosphate => CDP-1,2-dihexadecanoylglycerol + Diphosphate  (cytosol)
   Genes: EMQU_RS08245

43. Phosphatidylglycerol synthase (n-C16:0) (PGSA160), EC 2.7.8.5
   CDP-1,2-dihexadecanoylglycerol + Glycerol 3-phosphate => CMP + H+ + Phosphatidylglycerophosphate (dihexadecanoyl, n-C16:0)  (cytosol)
   Genes: EMQU_RS01810 or EMQU_RS13510

44. 1-hexadecanoyl-sn-glycerol 3-phosphate O-acyltransferase (n-C16:0) (AGPAT160), EC 2.3.1.51
   1-hexadecanoyl-sn-glycerol 3-phosphate + Palmitoyl-ACP (n-C16:0ACP) => acyl carrier protein + 1,2-dihexadecanoyl-sn-glycerol 3-phosphate  (cytosol)
   Genes: EMQU_RS12555

45. glycerol-3-phosphate acyltransferase (C16:1) (G3PAT161), EC 2.3.1.15
   Glycerol 3-phosphate + cis-hexadec-9-enoyl-[acyl-carrier protein] (n-C16:1) => 1-hexadec-9-enoyl-sn-glycerol 3-phosphate + acyl carrier protein  (cytosol)
   Genes: EMQU_RS05525 and EMQU_RS00595

46. 1-hexadec-7-enoyl-sn-glycerol 3-phosphate O-acyltransferase (n-C16:1) (AGPAT161), EC 2.3.1.51
   1-hexadec-9-enoyl-sn-glycerol 3-phosphate + cis-hexadec-9-enoyl-[acyl-carrier protein] (n-C16:1) => acyl carrier protein + 1,2-dihexadec-9-enoyl-sn-glycerol 3-phosphate  (cytosol)
   Genes: EMQU_RS12555

47. CDP-diacylglycerol synthetase (n-C16:1) (DASYN161), EC 2.7.7.41
   CTP + H+ + 1,2-dihexadec-9-enoyl-sn-glycerol 3-phosphate => CDP-1,2-dihexadec-9-enoylglycerol + Diphosphate  (cytosol)
   Genes: EMQU_RS08245

48. Phosphatidylglycerol synthase (n-C16:1) (PGSA161), EC 2.7.8.5
   CDP-1,2-dihexadec-9-enoylglycerol + Glycerol 3-phosphate => CMP + H+ + Phosphatidylglycerophosphate (dihexadec-9-enoyl, n-C16:1)  (cytosol)
   Genes: EMQU_RS13510 or EMQU_RS01810

49. glycerol-3-phosphate acyltransferase (C18:0) (G3PAT180), EC 2.3.1.15
   Glycerol 3-phosphate + Octadecanoyl-ACP (n-C18:0ACP) => 1-octadecanoyl-sn-glycerol 3-phosphate + acyl carrier protein  (cytosol)
   Genes: EMQU_RS05525 and EMQU_RS00595

50. 1-octadecanoyl-sn-glycerol 3-phosphate O-acyltransferase (n-C18:0) (AGPAT180), EC 2.3.1.51
   1-octadecanoyl-sn-glycerol 3-phosphate + Octadecanoyl-ACP (n-C18:0ACP) => acyl carrier protein + 1,2-dioctadecanoyl-sn-glycerol 3-phosphate  (cytosol)
   Genes: EMQU_RS12555

51. glycerol-3-phosphate acyltransferase (C18:1) (G3PAT181), EC 2.3.1.15
   Glycerol 3-phosphate + cis-octadec-11-enoyl-[acyl-carrier protein] (n-C18:1) => 1-octadec-11-enoyl-sn-glycerol 3-phosphate + acyl carrier protein  (cytosol)
   Genes: EMQU_RS05525 and EMQU_RS00595

52. 1-octadec-7-enoyl-sn-glycerol 3-phosphate O-acyltransferase (n-C18:1) (AGPAT181), EC 2.3.1.51
   1-octadec-11-enoyl-sn-glycerol 3-phosphate + cis-octadec-11-enoyl-[acyl-carrier protein] (n-C18:1) => acyl carrier protein + 1,2-dioctadec-11-enoyl-sn-glycerol 3-phosphate  (cytosol)
   Genes: EMQU_RS12555

53. CDP-diacylglycerol synthetase (n-C18:1) (DASYN181), EC 2.7.7.41
   CTP + H+ + 1,2-dioctadec-11-enoyl-sn-glycerol 3-phosphate => CDP-1,2-dioctadec-11-enoylglycerol + Diphosphate  (cytosol)
   Genes: EMQU_RS08245

54. Phosphatidylglycerol synthase (n-C18:1) (PGSA181), EC 2.7.8.5
   CDP-1,2-dioctadec-11-enoylglycerol + Glycerol 3-phosphate => CMP + H+ + Phosphatidylglycerophosphate (dioctadec-11-enoyl, n-C18:1)  (cytosol)
   Genes: EMQU_RS01810 or EMQU_RS13510

55. anteisopentadecanoyl-glycerol-3-phosphate O-acyltransferase (G3PATAI15), EC 2.3.1.15
   fa4coa,Anteiso-C15:0 CoA Anteisopentadecanoyl-CoA + Glycerol 3-phosphate + H+ => 1-anteisopentadecanoyl-sn-glycerol 3-phosphate (12-methyl-tetradecanoyl, anteiso-C15) + CoA  (cytosol)
   Genes: EMQU_RS00595 and EMQU_RS05525

56. anteisopentadecanoyl-1-acylglycerol-3-phosphate O-acyltransferase (ACOAAGPATAI15), EC 2.3.1.51
   1-anteisopentadecanoyl-sn-glycerol 3-phosphate (12-methyl-tetradecanoyl, anteiso-C15) + fa4coa,Anteiso-C15:0 CoA Anteisopentadecanoyl-CoA => CoA + H+ + 1,2-dianteisopentadecanoyl-sn-glycerol 3-phosphate (12-methyl-tetradecanoyl, anteiso-C15)  (cytosol)
   Genes: EMQU_RS12555

57. anteisopentadecanoyl-phosphatidate cytidylyltransferase (DASYNAI15), EC 2.7.7.41
   CTP + H+ + 1,2-dianteisopentadecanoyl-sn-glycerol 3-phosphate (12-methyl-tetradecanoyl, anteiso-C15) => CDP-1,2-dianteisopentadecanoylglycerol (12-methyl-tetradecanoyl, anteiso-C15) + Diphosphate  (cytosol)
   Genes: EMQU_RS08245

58. anteisopentadecanoyl-CDPdiacylglycerolsn-glycerol-3-phosphate 3-phosphatidyltransferase (PGSAAI15), EC 2.7.8.5
   CDP-1,2-dianteisopentadecanoylglycerol (12-methyl-tetradecanoyl, anteiso-C15) + Glycerol 3-phosphate => CMP + H+ + Phosphatidylglycerophosphate (12-methyl-tetradecanoyl, anteiso-C15)  (cytosol)
   Genes: EMQU_RS13510 or EMQU_RS01810

59. anteisoheptadecanoyl-glycerol-3-phosphate O-acyltransferase (G3PATAI17), EC 2.3.1.15
   fa12coa,Anteiso-C17:0 CoA Anteisoheptadecanoyl-CoA + Glycerol 3-phosphate => 1-anteisoheptadecanoyl-sn-glycerol 3-phosphate (14-methyl-hexadecanoyl, anteiso-C17) + CoA  (cytosol)
   Genes: EMQU_RS00595 and EMQU_RS05525

60. anteisoheptadecanoyl-1-acylglycerol-3-phosphate O-acyltransferase (ACOAAGPATAI17), EC 2.3.1.51
   1-anteisoheptadecanoyl-sn-glycerol 3-phosphate (14-methyl-hexadecanoyl, anteiso-C17) + fa12coa,Anteiso-C17:0 CoA Anteisoheptadecanoyl-CoA => CoA + 1,2-dianteisoheptadecanoyl-sn-glycerol 3-phosphate (14-methyl-hexadecanoyl, anteiso-C17)  (cytosol)
   Genes: EMQU_RS12555

61. anteisoheptadecanoyl-phosphatidate cytidylyltransferase (DASYNAI17), EC 2.7.7.41
   CTP + H+ + 1,2-dianteisoheptadecanoyl-sn-glycerol 3-phosphate (14-methyl-hexadecanoyl, anteiso-C17) => CDP-1,2-dianteisoheptadecanoylglycerol (14-methyl-hexadecanoyl, anteiso-C17) + Diphosphate  (cytosol)
   Genes: EMQU_RS08245

62. anteisoheptadecanoyl-CDPdiacylglycerolsn-glycerol-3-phosphate 3-phosphatidyltransferase (PGSAAI17), EC 2.7.8.5
   CDP-1,2-dianteisoheptadecanoylglycerol (14-methyl-hexadecanoyl, anteiso-C17) + Glycerol 3-phosphate => CMP + H+ + Phosphatidylglycerophosphate (14-methyl-hexadecanoyl, anteiso-C17)  (cytosol)
   Genes: EMQU_RS01810 or EMQU_RS13510

63. anteisoheptadecanoyl-Phosphatidylglycerophosphate phosphohydrolase (PGPPAI17), EC 3.1.3.27
   H2O + Phosphatidylglycerophosphate (14-methyl-hexadecanoyl, anteiso-C17) => Phosphatidylglycerol (14-methyl-hexadecanoyl, anteiso-C17) + phosphate  (cytosol)

64. anteisoheptadecanoyl-CDPdiacylglycerol-serine O-phosphatidyltransferase (PSSAAI17), EC 2.7.8.8
   CDP-1,2-dianteisoheptadecanoylglycerol (14-methyl-hexadecanoyl, anteiso-C17) + L-serine => CMP + H+ + Phosphatidylserine (14-methyl-hexadecanoyl, anteiso-C17)  (cytosol)

65. anteisoheptadecanoyl-phosphatidylserine decarboxylase (PSDAI17), EC 4.1.1.65
   H+ + Phosphatidylserine (14-methyl-hexadecanoyl, anteiso-C17) => CO2 + Phosphatidylethanolamine (14-methyl-hexadecanoyl, anteiso-C17)  (cytosol)

66. anteisoheptadecanoyl-phosphatidic acid phosphatase (PAAI17P), EC 3.1.3.4
   H2O + 1,2-dianteisoheptadecanoyl-sn-glycerol 3-phosphate (14-methyl-hexadecanoyl, anteiso-C17) => 1,2-Dianteisoheptadecanoyl-sn-glycerol + phosphate  (cytosol)

67. anteisoheptadecanoyl-UDP-glucosyltransferase (monoglucosyl) (AIHDUDPMG)
   1,2-Dianteisoheptadecanoyl-sn-glycerol + UDPglucose <=> H+ + Monoglucosyl-1,2 dianteisoheptadecanoylglycerol + UDP  (cytosol)

68. anteisoheptadecanoyl-UDP-glucosyltransferase (diglucosyl) (AIHDUPDG)
   Monoglucosyl-1,2 dianteisoheptadecanoylglycerol + UDPglucose <=> Diglucosyl-1,2 dianteisoheptadecanoylglycerol + H+ + UDP  (cytosol)

69. anteisoheptadecanoyl-Diacylglycerol kinase (IAHDGK), EC 2.7.1.107
   1,2-Dianteisoheptadecanoyl-sn-glycerol + ATP => ADP + H+ + 1,2-dianteisoheptadecanoyl-sn-glycerol 3-phosphate (14-methyl-hexadecanoyl, anteiso-C17)  (cytosol)
   Genes: EMQU_RS09355

70. isotetradecanoyl-glycerol-3-phosphate O-acyltransferase (G3PATI14), EC 2.3.1.15
   Glycerol 3-phosphate + H+ + fa1coa,Iso-C14:0 CoA Isotetradecanoyl-CoA => 1-isotetradecanoyl-sn-glycerol 3-phosphate (12-methyl-tridecanoyl, iso-C14) + CoA  (cytosol)
   Genes: EMQU_RS05525 and EMQU_RS00595

71. isotetradecanoyl-1-acylglycerol-3-phosphate O-acyltransferase (ACOAAGPATI14), EC 2.3.1.51
   1-isotetradecanoyl-sn-glycerol 3-phosphate (12-methyl-tridecanoyl, iso-C14) + fa1coa,Iso-C14:0 CoA Isotetradecanoyl-CoA => CoA + H+ + 1,2-diisotetradecanoyl-sn-glycerol 3-phosphate (12-methyl-tridecanoyl, iso-C14)  (cytosol)
   Genes: EMQU_RS12555

72. isotetradecanoyl-phosphatidate cytidylyltransferase (DASYNI14), EC 2.7.7.41
   CTP + H+ + 1,2-diisotetradecanoyl-sn-glycerol 3-phosphate (12-methyl-tridecanoyl, iso-C14) => CDP-1,2-diisotetradecanoylglycerol (12-methyl-tridecanoyl, iso-C14) + Diphosphate  (cytosol)
   Genes: EMQU_RS08245

73. isotetradecanoyl-CDPdiacylglycerolsn-glycerol-3-phosphate 3-phosphatidyltransferase (PGSAI14), EC 2.7.8.5
   CDP-1,2-diisotetradecanoylglycerol (12-methyl-tridecanoyl, iso-C14) + Glycerol 3-phosphate => CMP + H+ + Phosphatidylglycerophosphate (12-methyltridecanoyl, iso-C14)  (cytosol)
   Genes: EMQU_RS13510 or EMQU_RS01810

74. isopentadecanoyl-glycerol-3-phosphate O-acyltransferase (G3PATI15), EC 2.3.1.15
   Glycerol 3-phosphate + H+ + fa3coa,Iso-C15:0 CoA Isopentadecanoyl-CoA => 1-isopentadecanoyl-sn-glycerol 3-phosphate (13-methyl-tetradecanoyl, iso-C15) + CoA  (cytosol)
   Genes: EMQU_RS05525 and EMQU_RS00595

75. isopentadecanoyl-1-acylglycerol-3-phosphate O-acyltransferase (ACOAAGPATI15), EC 2.3.1.51
   1-isopentadecanoyl-sn-glycerol 3-phosphate (13-methyl-tetradecanoyl, iso-C15) + fa3coa,Iso-C15:0 CoA Isopentadecanoyl-CoA => CoA + H+ + 1,2-diisopentadecanoyl-sn-glycerol 3-phosphate (13-methyl-tetradecanoyl, iso-C15)  (cytosol)
   Genes: EMQU_RS12555

76. isopentadecanoyl-phosphatidate cytidylyltransferase (DASYNI15), EC 2.7.7.41
   CTP + H+ + 1,2-diisopentadecanoyl-sn-glycerol 3-phosphate (13-methyl-tetradecanoyl, iso-C15) => CDP-1,2-diisopentadecanoylglycerol (13-methyl-tetradecanoyl, iso-C15) + Diphosphate  (cytosol)
   Genes: EMQU_RS08245

77. isopentadecanoyl-CDPdiacylglycerolsn-glycerol-3-phosphate 3-phosphatidyltransferase (PGSAI15), EC 2.7.8.5
   CDP-1,2-diisopentadecanoylglycerol (13-methyl-tetradecanoyl, iso-C15) + Glycerol 3-phosphate => CMP + H+ + Phosphatidylglycerophosphate (13-methyltetradecanoyl, iso-C15)  (cytosol)
   Genes: EMQU_RS13510 or EMQU_RS01810

78. isohexadecanoyl-glycerol-3-phosphate O-acyltransferase (G3PATI16), EC 2.3.1.15
   Glycerol 3-phosphate + H+ + fa6coa,Iso-C16:0 CoA Isohexadecanoyl-CoA => 1-isohexadecanoyl-sn-glycerol 3-phosphate (14-methyl-pentadecanoyl, iso-C16) + CoA  (cytosol)
   Genes: EMQU_RS00595 and EMQU_RS05525

79. isohexadecanoyl-1-acylglycerol-3-phosphate O-acyltransferase (ACOAAGPATI16), EC 2.3.1.51
   1-isohexadecanoyl-sn-glycerol 3-phosphate (14-methyl-pentadecanoyl, iso-C16) + fa6coa,Iso-C16:0 CoA Isohexadecanoyl-CoA => CoA + H+ + 1,2-diisohexadecanoyl-sn-glycerol 3-phosphate (14-methyl-pentadecanoyl, iso-C16)  (cytosol)
   Genes: EMQU_RS12555

80. isohexadecanoyl-phosphatidate cytidylyltransferase (DASYNI16), EC 2.7.7.41
   CTP + H+ + 1,2-diisohexadecanoyl-sn-glycerol 3-phosphate (14-methyl-pentadecanoyl, iso-C16) => CDP-1,2-diisohexadecanoylglycerol (14-methyl-pentadecanoyl, iso-C16) + Diphosphate  (cytosol)
   Genes: EMQU_RS08245

81. isohexadecanoyl-CDPdiacylglycerolsn-glycerol-3-phosphate 3-phosphatidyltransferase (PGSAI16), EC 2.7.8.5
   CDP-1,2-diisohexadecanoylglycerol (14-methyl-pentadecanoyl, iso-C16) + Glycerol 3-phosphate => CMP + H+ + Phosphatidylglycerophosphate (14-methylpentadecanoyl, iso-C16)  (cytosol)
   Genes: EMQU_RS13510 or EMQU_RS01810

82. isoheptadecanoyl-glycerol-3-phosphate O-acyltransferase (G3PATI17), EC 2.3.1.15
   Glycerol 3-phosphate + fa11coa, Iso-C17:0 CoA Isoheptadecanoyl-CoA => 1-isoheptadecanoyl-sn-glycerol 3-phosphate (15-methyl-hexadecanoyl, iso-C17) + CoA  (cytosol)
   Genes: EMQU_RS00595 and EMQU_RS05525

83. isoheptadecanoyl-1-acylglycerol-3-phosphate O-acyltransferase (ACOAAGPATI17), EC 2.3.1.51
   1-isoheptadecanoyl-sn-glycerol 3-phosphate (15-methyl-hexadecanoyl, iso-C17) + fa11coa, Iso-C17:0 CoA Isoheptadecanoyl-CoA => CoA + 1,2-diisoheptadecanoyl-sn-glycerol 3-phosphate (15-methyl-hexadecanoyl, iso-C17)  (cytosol)
   Genes: EMQU_RS12555

84. isoheptadecanoyl-phosphatidate cytidylyltransferase (DASYNI17), EC 2.7.7.41
   CTP + H+ + 1,2-diisoheptadecanoyl-sn-glycerol 3-phosphate (15-methyl-hexadecanoyl, iso-C17) => CDP-1,2-diisoheptadecanoylglycerol (15-methyl-hexadecanoyl, iso-C17) + Diphosphate  (cytosol)
   Genes: EMQU_RS08245

85. isoheptadecanoyl-CDPdiacylglycerolsn-glycerol-3-phosphate 3-phosphatidyltransferase (PGSAI17), EC 2.7.8.5
   CDP-1,2-diisoheptadecanoylglycerol (15-methyl-hexadecanoyl, iso-C17) + Glycerol 3-phosphate => CMP + H+ + Phosphatidylglycerophosphate (15-methyl-hexadecanoyl, iso-C17)  (cytosol)
   Genes: EMQU_RS01810 or EMQU_RS13510

86. isoheptadecanoyl-Phosphatidylglycerophosphate phosphohydrolase (PGPPI17), EC 3.1.3.27
   H2O + Phosphatidylglycerophosphate (15-methyl-hexadecanoyl, iso-C17) => Phosphatidylglycerol (15-methyl-hexadecanoyl, iso-C17) + phosphate  (cytosol)

87. isoheptadecanoyl-CDPdiacylglycerol-serine O-phosphatidyltransferase (PSSAI17), EC 2.7.8.8
   CDP-1,2-diisoheptadecanoylglycerol (15-methyl-hexadecanoyl, iso-C17) + L-serine => CMP + H+ + Phosphatidylserine (15-methyl-hexadecanoyl, iso-C17)  (cytosol)

88. isoheptadecanoyl-phosphatidylserine decarboxylase (PSDI17), EC 4.1.1.65
   H+ + Phosphatidylserine (15-methyl-hexadecanoyl, iso-C17) => CO2 + Phosphatidylethanolamine (15-methyl-hexadecanoyl, iso-C17)  (cytosol)

89. isoheptadecanoyl-phosphatidic acid phosphatase (PAI17P), EC 3.1.3.4
   H2O + 1,2-diisoheptadecanoyl-sn-glycerol 3-phosphate (15-methyl-hexadecanoyl, iso-C17) => 1,2-Diisoheptadecanoyl-sn-glycerol + phosphate  (cytosol)

90. isoheptadecanoyl-Diacylglycerol kinase (IHDGK), EC 2.7.1.107
   1,2-Diisoheptadecanoyl-sn-glycerol + ATP => ADP + H+ + 1,2-diisoheptadecanoyl-sn-glycerol 3-phosphate (15-methyl-hexadecanoyl, iso-C17)  (cytosol)
   Genes: EMQU_RS09355

91. glycerol-3-phosphate cytidylyltransferase (G3PCT), EC 2.7.7.39
   CTP + Glycerol 3-phosphate + H+ => CDPglycerol + Diphosphate  (cytosol)

92. Glycerol-3-Phosphate Dehydrogenase (NAD) (G3PD1), EC 1.1.1.94
   Glycerol 3-phosphate + NAD+ <=> Dihydroxyacetone phosphate + H+ + NADH  (cytosol)
   Genes: EMQU_RS03170 or EMQU_RS09515

93. glycerol-3-phosphate dehydrogenase (NADP) (G3PD2), EC 1.1.1.94
   Glycerol 3-phosphate + NADP+ => Dihydroxyacetone phosphate + H+ + NADPH  (cytosol)
   Genes: EMQU_RS09515 or EMQU_RS03170

94. glycerol 3 phosphate oxidase (G3PO), EC 1.1.3.21
   Glycerol 3-phosphate + O2 => Dihydroxyacetone phosphate + Hydrogen peroxide  (cytosol)
   Genes: EMQU_RS01755

95. Phosphatidylserine syntase (n-C18:0) (PSSA180), EC 2.7.8.8
   CDP-1,2-dioctadecanoylglycerol + L-serine => CMP + H+ + phosphatidylserine (dioctadecanoyl, n-C18:0)  (cytosol)

96. Phosphatidylserine decarboxylase (n-C18:0) (PSD180), EC 4.1.1.65
   H+ + phosphatidylserine (dioctadecanoyl, n-C18:0) => CO2 + phosphatidylethanolamine (dioctadecanoyl, n-C18:0)  (cytosol)

97. apolipoprotein N acyl transferase (APAT), EC 2.3.1.-
   Acetyl-CoA + H2O + 2,3,4,5-Tetrahydrodipicolinate <=> N Acetyl L 2 amino 6 oxopimelate + CoA  (cytosol)
   Genes: EMQU_RS02230

98. diacylglycerol kinase (n-C12:0) (DAGK120), EC 2.7.1.107
   1,2-Diacyl-sn-glycerol (didodecanoyl, n-C12:0) + ATP => ADP + H+ + 1,2-didodecanoyl-sn-glycerol 3-phosphate  (cytosol)
   Genes: EMQU_RS09355

99. diacylglycerol kinase (n-C14:0) (DAGK140), EC 2.7.1.107
   1,2-Diacyl-sn-glycerol (ditetradecanoyl, n-C14:0) + ATP => ADP + H+ + 1,2-ditetradecanoyl-sn-glycerol 3-phosphate  (cytosol)
   Genes: EMQU_RS09355

100. diacylglycerol kinase (n-C14:1) (DAGK141), EC 2.7.1.107
   1,2-Diacyl-sn-glycerol (ditetradec-7-enoyl, n-C14:1) + ATP => ADP + H+ + 1,2-ditetradec-7-enoyl-sn-glycerol 3-phosphate  (cytosol)
   Genes: EMQU_RS09355

101. diacylglycerol kinase (n-C16:0) (DAGK160), EC 2.7.1.107
   1,2-Diacyl-sn-glycerol (dihexadecanoyl, n-C16:0) + ATP => ADP + H+ + 1,2-dihexadecanoyl-sn-glycerol 3-phosphate  (cytosol)
   Genes: EMQU_RS09355

102. diacylglycerol kinase (n-C16:1) (DAGK161), EC 2.7.1.107
   1,2-Diacyl-sn-glycerol (dihexadec-9-enoyl, n-C16:1) + ATP => ADP + H+ + 1,2-dihexadec-9-enoyl-sn-glycerol 3-phosphate  (cytosol)
   Genes: EMQU_RS09355

103. diacylglycerol kinase (n-C18:0) (DAGK180), EC 2.7.1.107
   1,2-Diacyl-sn-glycerol (dioctadecanoyl, n-C18:0) + ATP => ADP + H+ + 1,2-dioctadecanoyl-sn-glycerol 3-phosphate  (cytosol)
   Genes: EMQU_RS09355

104. diacylglycerol kinase (n-C18:1) (DAGK181), EC 2.7.1.107
   1,2-Diacyl-sn-glycerol (dioctadec-11-enoyl, n-C18:1) + ATP => ADP + H+ + 1,2-dioctadec-11-enoyl-sn-glycerol 3-phosphate  (cytosol)
   Genes: EMQU_RS09355

105. Glycerophosphodiester Phosphodiesterase (Glycerophosphocholine) (GPDDA1), EC 3.1.4.2, 3.1.4.46
   sn-Glycero-3-phosphocholine + H2O => Choline + Glycerol 3-phosphate + H+  (cytosol)
   Genes: EMQU_RS03480

106. Glycerophosphodiester phosphodiesterase (Glycerophosphoethanolamine) (GPDDA2), EC 3.1.4.46
   sn-Glycero-3-phosphoethanolamine + H2O => Ethanolamine + Glycerol 3-phosphate + H+  (cytosol)
   Genes: EMQU_RS03480

107. Glycerophosphodiester phosphodiesterase (Glycerophosphoglycerol) (GPDDA4), EC 3.1.4.46
   Glycerophosphoglycerol + H2O => Glycerol 3-phosphate + Glycerol + H+  (cytosol)
   Genes: EMQU_RS03480

108. anteisopentadecanoyl-Diacylglycerol kinase (IAPDGK), EC 2.7.1.107
   1,2-Dianteisopentadecanoyl-sn-glycerol + ATP => ADP + H+ + 1,2-dianteisopentadecanoyl-sn-glycerol 3-phosphate (12-methyl-tetradecanoyl, anteiso-C15)  (cytosol)
   Genes: EMQU_RS09355

109. isohexadecanoyl-Diacylglycerol kinase (IHXDGK), EC 2.7.1.107
   1,2-Diisohexadecanoyl-sn-glycerol + ATP => ADP + H+ + 1,2-diisohexadecanoyl-sn-glycerol 3-phosphate (14-methyl-pentadecanoyl, iso-C16)  (cytosol)
   Genes: EMQU_RS09355

110. isopentadecanoyl-Diacylglycerol kinase (IPDGK), EC 2.7.1.107
   1,2-Diisopentadecanoyl-sn-glycerol + ATP => ADP + H+ + 1,2-diisopentadecanoyl-sn-glycerol 3-phosphate (13-methyl-tetradecanoyl, iso-C15)  (cytosol)
   Genes: EMQU_RS09355

111. isotetradecanoyl-Diacylglycerol kinase (ITDGK), EC 2.7.1.107
   1,2-Diisotetradecanoyl-sn-glycerol + ATP => ADP + H+ + 1,2-diisotetradecanoyl-sn-glycerol 3-phosphate (12-methyl-tridecanoyl, iso-C14)  (cytosol)
   Genes: EMQU_RS09355